Folate biosynthesis in Lachancea thermotolerans
Subsystem of ecModel_batch_improved (Yeast-Species-GEMs, ec_Lachancea_thermotolerans_GEM), a genome-scale metabolic model of Lachancea thermotolerans. It holds 12 reactions and 7 genes.

- chorismate + L-glutamine -> 4-amino-4-deoxychorismate + L-glutamate in the cytoplasm. 4-amino-4-deoxychorismate synthase (EC 2.6.1.85), encoded by C5DC06_LACTC.
- 7,8-dihydropteroate + ATP + L-glutamate + 0.042517 prot_C5DGE5 -> ADP + dihydrofolic acid + H+ + phosphate in the cytoplasm. dihydrofolate synthase (No1), encoded by C5DGE5_LACTC.
- dihydrofolic acid + H+ + NADPH -> NADP(+) + THF in the cytoplasm. dihydrofolate reductase (EC 1.5.1.3), encoded by C5DEY6_LACTC.
- ATP + L-glutamate + THF + 0.00013889 prot_C5DEZ7 -> 5,6,7,8-tetrahydrofolyl-L-glutamic acid + ADP + H+ + phosphate in the cytoplasm. tetrahydrofolate:L-glutamate gamma-ligase (ADP-forming) (No1), encoded by C5DEZ7_LACTC.
- 5,6,7,8-tetrahydrofolyl-L-glutamic acid + ADP + H+ + phosphate + 0.00013889 prot_C5DEZ7 -> ATP + L-glutamate + THF in the cytoplasm. tetrahydrofolate:L-glutamate gamma-ligase (ADP-forming) (reversible) (No1), encoded by C5DEZ7_LACTC.
- dihydrofolic acid + H+ + NADPH -> NADP(+) + THF in the mitochondrion. dihydrofolate reductase (EC 1.5.1.3), encoded by C5DEY6_LACTC.
- 7,8-dihydroneopterin -> 2-amino-6-(hydroxymethyl)-7,8-dihydropteridin-4-ol + glycolaldehyde in the mitochondrion. dihydroneopterin aldolase (EC 2.5.1.15, 2.7.6.3, 4.1.2.25), encoded by C5DK98_LACTC.
- 2-amino-6-(hydroxymethyl)-7,8-dihydropteridin-4-ol + ATP -> (2-amino-4-hydroxy-7,8-dihydropteridin-6-yl)methyl trihydrogen diphosphate + AMP + H+ in the mitochondrion. 2-amino-4-hydroxy-6-hydroxymethyldihydropteridine diphosphokinase (EC 2.5.1.15, 2.7.6.3, 4.1.2.25), encoded by C5DK98_LACTC.
- (2-amino-4-hydroxy-7,8-dihydropteridin-6-yl)methyl trihydrogen diphosphate + 4-aminobenzoate -> 7,8-dihydropteroate + diphosphate in the mitochondrion. dihydropteroate synthase (EC 2.5.1.15, 2.7.6.3, 4.1.2.25), encoded by C5DK98_LACTC.
- 2-amino-6-(hydroxymethyl)-7,8-dihydropteridin-4-ol + 4-aminobenzoate -> 7,8-dihydropteroate + H2O in the mitochondrion. dihydropteroate synthase (EC 2.5.1.15, 2.7.6.3, 4.1.2.25), encoded by C5DK98_LACTC.
- GTP + H2O -> 7,8-dihydroneopterin 3'-triphosphate + formate + H+ in the cytoplasm. GTP cyclohydrolase I (EC 3.5.4.16), encoded by C5DD81_LACTC.
- GTP + 3 H2O -> 2,5-diamino-4-hydroxy-6-(5-phosphoribosylamino)pyrimidine + diphosphate + formate + 2 H+ in the cytoplasm. GTP cyclohydrolase II (EC 3.5.4.25), encoded by C5DIR3_LACTC.

Genes: C5DK98_LACTC, C5DC06_LACTC, C5DEY6_LACTC, C5DD81_LACTC, C5DIR3_LACTC, C5DGE5_LACTC, C5DEZ7_LACTC